Biosynthesis of various plant secondary metabolites - Shewanella rhizosphaerae
KEGG pathway srhs00999
Organism: Shewanella rhizosphaerae (Prokaryotes > Bacteria > other Gammaproteobacteria > Shewanella)
Projected from a reference pathway through KEGG orthologs, so not all of it need apply to this organism.
Class: Metabolism > Biosynthesis of other secondary metabolites

Reactions:
L-Methionine => S-Adenosyl-L-methionine. Orthophosphate + Diphosphate + S-Adenosyl-L-methionine <=> ATP + L-Methionine + H2O (R00177, EC 2.5.1.6). Catalysed by S-adenosylmethionine synthetase: metK (K0I63_03870), K0I63_17270.
cis-beta-D-Glucosyl-2-hydroxycinnamate => cis-2-Hydroxycinnamate. cis-beta-D-Glucosyl-2-hydroxycinnamate + H2O <=> cis-2-Hydroxycinnamate + D-Glucose (R04998, EC 3.2.1.21). Catalysed by beta-glucosidase: K0I63_08710; beta-glucosidase: K0I63_08700.
3-Dehydroshikimate => 3,5-Dehydroshikimate. 3-Dehydroshikimate + NADP+ <=> 3,5-Dehydroshikimate + NADPH + H+ (R12885, EC 1.1.1.25). Catalysed by shikimate dehydrogenase: aroE (K0I63_19325).
